A KEGG organism pathway
Organism: Methanobacterium lacus (Prokaryotes > Archaea > Methanobacteriota > Methanobacterium)
Genes are placed on KEGG's reference pathway by orthology. The organism may not use every step.

Reaction sequence 1 (genes listed for only part of it):
1. L-Arginine => Agmatine. L-Arginine <=> Agmatine + CO2 (R00566, EC 4.1.1.19). Catalysed by arginine decarboxylase: Metbo_2346.
2. Agmatine => Putrescine. Agmatine + H2O <=> Putrescine + Urea (R01157, EC 3.5.3.11). Catalysed by agmatinase: Metbo_2349, Metbo_0126.
3. New starting compound: S-Adenosyl-L-methionine => S-Adenosylmethioninamine. Reaction R00178. No gene is listed for this step.
4. S-Adenosylmethioninamine + Putrescine => Spermidine. Reaction R01920. No gene is listed for this step.

Further reactions:
- Creatinine => N-Methylhydantoin. Creatinine + H2O <=> N-Methylhydantoin + Ammonia (R02922, EC 3.5.4.21). Catalysed by cytosine/creatinine deaminase: Metbo_0390.
- L-erythro-4-Hydroxyglutamate => (4R)-4-Hydroxy-2-oxoglutarate. L-erythro-4-Hydroxyglutamate + 2-Oxoglutarate <=> (4R)-4-Hydroxy-2-oxoglutarate + L-Glutamate (R05052, EC 2.6.1.1). Catalysed by aspartate aminotransferase: Metbo_0713.

Name of this pathway: Arginine and proline metabolism - Methanobacterium lacus
KEGG pathway mel00330
Class: Metabolism > Amino acid metabolism
